Cell cycle organisation > organellar DNA replication > genome stability maintenance > recombinase (RecA)
Acer truncatum, MapMan bin assignment (PLAZA 5.0)

Identifier: 13.5.8.1
Parent bin: Cell cycle organisation > organellar DNA replication > genome stability maintenance

Genes assigned to this bin (3):
- Atru.chr7.1615
- Atru.chr1.1173
- Atru.chr2.1855
